# RNA processing > pre-RNA splicing > U2-type-intron-specific major spliceosome > U4/U6 small nuclear ribonucleoprotein particle (snRNP) > protein factor (NHP2L1/SNU13)

Organism: Beta vulgaris subsp. vulgaris
Source: MapMan bin assignment (MapMan store resource 534)

Genes assigned to this bin (2):
- bv9_209110_dogr
- bv8_194640_twjq

Identifier: 16.1.1.3.4
Parent bin: RNA processing > pre-RNA splicing > U2-type-intron-specific major spliceosome > U4/U6 small nuclear ribonucleoprotein particle (snRNP)
